Biotin biosynthesis in Methylorubrum extorquens AM1

Class: Cofactor biosynthesis. Proteins placed by automatic annotation (unreviewed entries).

Sub-pathway: 7,8-diaminononanoate from 8-amino-7-oxononanoate (SAM route)
Step 1 of 1: adenosylmethionine--8-amino-7-oxononanoate transaminase (EC 2.6.1.62). Genes: bioA (MexAM1_META1p0619, C5AUF9)
  (8S)-8-amino-7-oxononanoate + S-adenosyl-L-methionine = S-adenosyl-4-methylsulfanyl-2-oxobutanoate + (7R,8S)-7,8-diammoniononanoate [RHEA:16861]

Sub-pathway: biotin from 7,8-diaminononanoate
Step 1 of 2: dethiobiotin synthase (EC 6.3.3.3). Genes: bioD (MexAM1_META1p2335, C5AQM1)
  (7R,8S)-7,8-diammoniononanoate + CO2 + ATP = (4R,5S)-dethiobiotin + ADP + phosphate + 3 H(+) [RHEA:15805]
Step 2 of 2: biotin synthase (EC 2.8.1.6). Genes: bioB (MexAM1_META1p4394, C5B2Z7)
  (4R,5S)-dethiobiotin + (sulfur carrier)-SH + 2 reduced [2Fe-2S]-[ferredoxin] + 2 S-adenosyl-L-methionine = (sulfur carrier)-H + biotin + 2 5'-deoxyadenosine + 2 L-methionine + 2 oxidized [2Fe-2S]-[ferredoxin] [RHEA:22060]
